MapMan bin: Vesicle trafficking > endocytic trafficking > ESCRT-mediated sorting > ESCRT-III complex > component VPS2/CHMP2
Species: Salvia bowleyana
Database: MapMan bin assignment (PLAZA 5.0)
Identifier: 22.4.1.3.3
Parent bin: Vesicle trafficking > endocytic trafficking > ESCRT-mediated sorting > ESCRT-III complex

Genes assigned to this bin (2):
- SalBow6G4010
- SalBow6G5462
